MapMan bin: Chromatin organisation > DNA methylation > RNA-independent DNA methylation > chromatin remodeling factor (DDM1)
Species: Brassica rapa
Database: MapMan bin assignment (PLAZA 5.0)
Identifier: 12.5.2.1
Parent bin: Chromatin organisation > DNA methylation > RNA-independent DNA methylation

Genes assigned to this bin (2):
- BraA07t29446Z
- BraA09t36627Z
